Response to salinity

Organism: Chondrus crispus
Source: Plant Reactome R-CCR-9638808

Inferred computationally, by protein orthology, from the curated rice pathway; names of forms and residue numbers follow that pathway's proteins.

Part of: Responses to stimuli: abiotic stimuli and stresses
Contains the pathways:
- TF network involved in salinity response

Members (sub-pathways included) (5): CHC_T00008284001, CHC_T00008310001, CHC_T00008904001, CHC_T00009267001, CHC_T00009344001